Organism: Chara braunii
Source: MapMan bin assignment (PLAZA 5.0)

CDP-ethanolamine pathway (5):
CBR_g19052, CBR_g19107, CBR_g24274, CBR_g28542, CBR_g8031

Extramitochondrial phosphatidylserine decarboxylation pathway (1):
CBR_g4358

Mitochondrial phosphatidylserine decarboxylation pathway (5):
CBR_g20418, CBR_g28554, CBR_g40206, CBR_g51480, CBR_g51661

Acyltransferase (3):
CBR_g16994, CBR_g4388, CBR_g53493

MapMan bin: Lipid metabolism > glycerolipid biosynthesis > phosphatidylethanolamine
Identifier: 5.2.4
Parent bin: Lipid metabolism > glycerolipid biosynthesis
Child terms with annotated genes: Lipid metabolism > glycerolipid biosynthesis > phosphatidylethanolamine > CDP-ethanolamine pathway (5); Lipid metabolism > glycerolipid biosynthesis > phosphatidylethanolamine > extramitochondrial phosphatidylserine decarboxylation pathway (1); Lipid metabolism > glycerolipid biosynthesis > phosphatidylethanolamine > mitochondrial phosphatidylserine decarboxylation pathway (5); Lipid metabolism > glycerolipid biosynthesis > phosphatidylethanolamine > lyso-phosphatidylethanolamine acyltransferase (LPEAT) (3)
